MapMan bin: Protein biosynthesis > ribosome biogenesis > large ribosomal subunit (LSU) > LSU proteome > component RPL27a
Species: Vanilla planifolia
Database: MapMan bin assignment (PLAZA 5.0)
Identifier: 17.1.2.1.28
Parent bin: Protein biosynthesis > ribosome biogenesis > large ribosomal subunit (LSU) > LSU proteome

Genes assigned to this bin (2):
- HPP92_009225
- HPP92_016204
